Gut microbiome atlas model msp_0251: Galactose metabolism
Organism: unclassified Prevotella (metagenomic species pangenome msp_0251)
21 reactions.
The model file names no subsystems; reactions are grouped by the subsystem or pathway that their identifiers have in BiGG, VMH, KEGG or MetaCyc, so a group may be only a fragment of its pathway.

reaction | equation | compartment | EC | gene rule | PMID
UDPglucose 4-epimerase | UDP-glucose <-> UDP-galactose | cytosol | 5.1.3.2 | - | -
UDP-D-galactopyranose furanomutase | UDP-galactose <-> UDP-D-galacto-1,4-furanose | cytosol | 5.4.99.9 | - | -
Galactosylglycerol galactohydrolase | H2O + Galactosylglycerol -> Glycerol + Galactose | cytosol | 3.2.1.22 | - | -
ATP:D-galactose 1-phosphotransferase | ATP + Galactose -> ADP + D-Galactose 1-phosphate | cytosol | 2.7.1.6 | - | -
D-Galactose:NAD+ 1-oxidoreductase | NADH + H+ + Galactose <-> NAD + Dulcose | cytosol | 1.1.1.21 | - | -
Protein-N(pai)-phosphohistidine:sugar N(pai)-phosphotransferase | H+ + Dulcose + Protein N-pros-phosphohistidine -> Galactitol 1-phosphate + Protein histidine | cytosol | 2.7.1.69 | - | -
D-Galactose:NADP+ 1-oxidoreductase | NADPH + H+ + Galactose <-> NADP + Dulcose | cytosol | 1.1.1.21 | - | -
1-alpha-D-Galactosyl-myo-inositol galactohydrolase | H2O + Galactinol -> Galactose + L-Inositol | cytosol | 3.2.1.22 | - | -
Epimelibiose galactohydrolase | H2O + Epimelibiose -> Galactose + D-Mannose | cytosol | 3.2.1.22 | - | -
Melibiitol galactohydrolase | H2O + Melibiitol -> Galactose + Sorbitol | cytosol | 3.2.1.22 | - | -
ATP:D-tagatose-6-phosphate 1-phosphotransferase | ATP + D-Tagatose 6-phosphate -> ADP + D-Tagatose 1,6-biphosphate | cytosol | 2.7.1.11, 2.7.1.144, 2.7.1.145, 2.7.1.56 | - | -
ITP:D-Tagatose 6-phosphate 1-phosphotransferase | ITP + D-Tagatose 6-phosphate <-> IDP + D-Tagatose 1,6-biphosphate | cytosol | 2.7.1.11 | - | -
CTP:D-Tagatose 6-phosphate 1-phosphotransferase | CTP + D-Tagatose 6-phosphate -> CDP + D-Tagatose 1,6-biphosphate | cytosol | 2.7.1.11 | - | -
UTP:D-Tagatose 6-phosphate 1-phosphotransferase | UTP + D-Tagatose 6-phosphate -> UDP + D-Tagatose 1,6-biphosphate | cytosol | 2.7.1.11 | - | -
a-galactosidase (stachyose) | H2O + Stachyose -> Galactose + Melitose | cytosol | 3.2.1.22 | - | -
Raffinose galactohydrolase | H2O + Melitose -> Sucrose + Galactose | cytosol | 3.2.1.22 | - | -
alpha-D-Glucoside glucohydrolase | H2O + Sucrose -> D-Glucose + D-Fructose | cytosol | 3.2.1.20, 3.2.1.26, 3.2.1.48 | - | -
Raffinose fructohydrolase | H2O + Melitose -> D-Fructose + Melibiose | cytosol | 3.2.1.26 | - | -
alpha-D-Glucoside glucohydrolase | H2O + Melibiose -> D-Glucose + Galactose | cytosol | 3.2.1.20, 3.2.1.22 | - | -
Stachyose fructohydrolase | H2O + Stachyose -> D-Fructose + Manninotriose | cytosol | 3.2.1.26 | - | -
rxn03838 | H2O + Manninotriose -> Galactose + Melibiose | cytosol | 3.2.1.22 | - | -